Organism: Pisum sativum
Source: MapMan bin assignment (PLAZA 5.0)

Genes assigned to this bin (1):
- Psat7g014680

MapMan bin: RNA processing > RNA modification > adenosine deamination > TAD2-TAD3 tRNA adenosine deaminase complex > component TAD3
Identifier: 16.5.1.2.2
Parent bin: RNA processing > RNA modification > adenosine deamination > TAD2-TAD3 tRNA adenosine deaminase complex
